Organism: Solanum pennellii
Source: SpennelliiCyc enzyme list, placed on PMN pathways by enzyme name (computationally predicted pathway/genome database)

Steps:
1. 5-phospho-α-D-ribose 1-diphosphate + L-glutamine + H2O => 5-phospho-β-D-ribosylamine + diphosphate + L-glutamate (EC 2.4.2.14)
   enzyme: amidophosphoribosyltransferase, encoded by Sopen01g052650, Sopen01g035190
2. 5-phospho-β-D-ribosylamine + ATP + glycine => H+ + ADP + phosphate + N1-(5-phospho-β-D-ribosyl)glycinamide (EC 6.3.4.13)
   no enzyme is linked to this step in the database
3. an N10-formyltetrahydrofolate + N1-(5-phospho-β-D-ribosyl)glycinamide => a tetrahydrofolate + N2-formyl-N1-(5-phospho-β-D-ribosyl)glycinamide + H+ (EC 2.1.2.2)
   enzyme: phosphoribosylglycinamide formyltransferase, encoded by Sopen11g006890
4. ATP + N2-formyl-N1-(5-phospho-β-D-ribosyl)glycinamide + L-glutamine + H2O => H+ + L-glutamate + ADP + phosphate + 2-(formamido)-N1-(5-phospho-β-D-ribosyl)acetamidine (EC 6.3.5.3)
   enzyme: phosphoribosylformylglycinamide synthetase, encoded by Sopen01g049520, Sopen02g021650
5. ATP + 2-(formamido)-N1-(5-phospho-β-D-ribosyl)acetamidine => H+ + ADP + phosphate + 5-amino-1-(5-phospho-β-D-ribosyl)imidazole (EC 6.3.3.1)
   enzyme: phosphoribosylformylglycinamide cyclo-ligase, encoded by Sopen04g025920
6. 5-amino-1-(5-phospho-β-D-ribosyl)imidazole + CO2 <=> 2 H+ + 5-amino-1-(5-phospho-D-ribosyl)imidazole-4-carboxylate (EC 4.1.1.21)
   enzyme: phosphoribosylaminoimidazole carboxylase, encoded by Sopen11g002240
7. ATP + 5-amino-1-(5-phospho-D-ribosyl)imidazole-4-carboxylate + L-aspartate => H+ + ADP + phosphate + 5'-phosphoribosyl-4-(N-succinocarboxamide)-5-aminoimidazole (EC 6.3.2.6)
   enzyme: phosphoribosylaminoimidazole-succinocarboxamide synthase, encoded by Sopen01g032880
8. 5'-phosphoribosyl-4-(N-succinocarboxamide)-5-aminoimidazole => fumarate + 5-amino-1-(5-phospho-D-ribosyl)imidazole-4-carboxamide (EC 4.3.2.2)
   enzyme: 5'-phosphoribosyl-4-(N-succinocarboxamide)-5-aminoimidazole lyase, encoded by Sopen07g002610
9. an N10-formyltetrahydrofolate + 5-amino-1-(5-phospho-D-ribosyl)imidazole-4-carboxamide => a tetrahydrofolate + 5-formamido-1-(5-phospho-D-ribosyl)-imidazole-4-carboxamide (EC 2.1.2.3)
   enzyme: AICAR transformylase, encoded by Sopen08g023790
10. 5-formamido-1-(5-phospho-D-ribosyl)-imidazole-4-carboxamide => IMP + H2O (EC 3.5.4.10)
   enzyme: IMP cyclohydrolase, encoded by Sopen08g023790
11. IMP + H2O + NAD+ <=> XMP + NADH + H+ (EC 1.1.1.205)
   enzyme: inosine 5'-monophosphate dehydrogenase, encoded by Sopen10g030150
12. XMP + H2O + L-glutamine + ATP => 2 H+ + L-glutamate + GMP + diphosphate + AMP (EC 6.3.5.2)
   enzyme: xanthosine-5'-phosphate:L-glutamine amido-ligase (AMP-forming), encoded by Sopen08g029450
13. ATP + GMP <=> ADP + GDP (EC 2.7.4.8)
   enzyme: guanylate kinase, encoded by Sopen03g016310, Sopen10g029790, Sopen11g001840
14. ATP + GDP => ADP + GTP (EC 2.7.4.6)
   no enzyme is linked to this step in the database
15. GDP + a reduced thioredoxin => dGDP + an oxidized thioredoxin + H2O (EC 1.17.4.1)
   enzyme: ribonucleoside-diphosphate reductase, encoded by Sopen08g013450, Sopen02g038790, Sopen04g006180, Sopen04g022760, Sopen01g031990
16. ATP + dGDP => ADP + dGTP (EC 2.7.4.6)
   no enzyme is linked to this step in the database
17. L-aspartate + IMP + GTP => adenylosuccinate + phosphate + GDP + 2 H+ (EC 6.3.4.4)
   enzyme: adenylosuccinate synthetase, encoded by Sopen02g030190, Sopen10g030880
18. adenylosuccinate => AMP + fumarate (EC 4.3.2.2)
   enzyme: adenylosuccinate lyase, encoded by Sopen07g002610
19. ATP + AMP <=> 2 ADP (EC 2.7.4.3)
   enzyme: adenylate kinase, encoded by Sopen06g031710, Sopen02g038640, Sopen03g001060, Sopen09g002050, Sopen03g030350, Sopen04g019930, Sopen00g012490, Sopen11g010480, Sopen05g010070, Sopen11g030060, Sopen06g009970, Sopen12g005390, Sopen06g023770
20. ADP + a reduced thioredoxin => dADP + an oxidized thioredoxin + H2O (EC 1.17.4.1)
21. ATP + dADP => ADP + dATP (EC 2.7.4.6)
   no enzyme is linked to this step in the database

Genes (35): Sopen01g052650, Sopen01g035190, Sopen11g006890, Sopen01g049520, Sopen02g021650, Sopen04g025920, Sopen11g002240, Sopen01g032880, Sopen07g002610, Sopen08g023790, Sopen10g030150, Sopen08g029450, Sopen03g016310, Sopen10g029790, Sopen11g001840, Sopen08g013450, Sopen02g038790, Sopen04g006180, Sopen04g022760, Sopen01g031990, Sopen02g030190, Sopen10g030880, Sopen06g031710, Sopen02g038640, Sopen03g001060, Sopen09g002050, Sopen03g030350, Sopen04g019930, Sopen00g012490, Sopen11g010480, Sopen05g010070, Sopen11g030060, Sopen06g009970, Sopen12g005390, Sopen06g023770

This is the pathway superpathway of purine nucleotides de novo biosynthesis I

Identifier: PWY-841
Synonyms: purine biosynthesis 2
Pathway class: Purine Nucleotide De Novo Biosynthesis
Sub-pathways: guanosine deoxyribonucleotides de novo biosynthesis I; guanosine ribonucleotides de novo biosynthesis; adenosine ribonucleotides de novo biosynthesis; inosine-5'-phosphate biosynthesis II; 5-aminoimidazole ribonucleotide biosynthesis I
Linked pathways: glycine -> glycine biosynthesis I
Evidence in the reference record: computational

Summary (from the reference record of this pathway):
Purine nucleotides participate in many aspects of cellular metabolism including the structure of DNA and RNA, serving as enzyme cofactors, functioning in cellular signaling, acting as phosphate group donors, and generating cellular energy. Maintenance of the proper balance of intracellular pools of these nucleotides is critical to normal function. This occurs through a combination of de novo biosynthesis and salvage pathways for pre-existing purine bases, nucleosides and nucleotides. The de novo biosynthetic pathway for purine nucleotides is highly conserved among organisms, but its regulation and the organization of the genes encoding the enzymes vary. This fourteen step pathway contains ten steps that branch at IMP to form AMP and GMP, each in two steps. Regulation of the pathway has been well studied in microbes such as Escherichia coli, Bacillus subtilis and Saccharomyces cerevisiae, but little is known about its regulation in higher eukaryotes (metazoa and plants [PMID 8938402]). The pathway appears to vary in archaea [PMID 9150241]. Some organisms, such as the mycoplasmas, do not biosynthesize purine and pyrimidine bases de novo and must rely on salvage pathways [PMID 11737647]. In Saccharomyces cerevisiae regulation of the pathway occurs at both the enzyme level as shown in this pathway, and at the genetic level. For example, at the genetic level positive-acting regulatory proteins Bas1 and Pho2 and biosynthetic intermediates 5'-phosphoribosyl-4-(N-succinocarboxamide)-5-aminoimidazole and/or 5-amino-1-(5-phospho-D-ribosyl)imidazole-4-carboxamide are required to derepress ADE gene expression. Reviewed in [PMID 17052198] and [PMID 1574589].
